Organism: Aquimixticola soesokkakensis. Proteins placed by automatic annotation (unreviewed entries).

Member: L-rhamnose mutarotase (EC 5.1.3.32). Genes: rhaM (AQS8620_00691, A0A1Y5RS36)
  alpha-L-rhamnose = beta-L-rhamnose [RHEA:25584]

Pathway: L-rhamnose metabolism (carbohydrate metabolism) in Aquimixticola soesokkakensis.
